EMBL GEMs Jonesia quinghaiensis DSM 15701: Membrane Lipid Metabolism
Organism: Jonesia quinghaiensis DSM 15701
47 reactions and 9 genes.
The model file names no subsystems; reactions are grouped by the subsystem or pathway that their identifiers have in BiGG, VMH, KEGG or MetaCyc, so a group may be only a fragment of its pathway.

1. Acyl-CoA dehydrogenase (butanoyl-CoA) (ACOAD1f), EC 1.3.99.3
   Butanoyl-CoA + FAD ⇌ Crotonoyl-CoA + FADH2  (cytosol)

2. 3-hydroxyacyl-CoA dehydratase (3-hydroxybutanoyl-CoA) (ECOAH1), EC 4.2.1.55
   (S)-3-Hydroxybutanoyl-CoA ⇌ Crotonoyl-CoA + H2O  (cytosol)
   Genes: WP_029069767.1

3. Acyl-CoA dehydrogenase (octanoyl-CoA) (ACOAD3f), EC 1.3.99.3
   FAD + Octanoyl-CoA (n-C8:0CoA) ⇌ FADH2 + Trans-Oct-2-enoyl-CoA  (cytosol)

4. 3-hydroxyacyl-CoA dehydratase (3-hydroxyoctanoyl-CoA) (ECOAH3), EC 4.2.1.74
   (S)-3-Hydroxyoctanoyl-CoA ⇌ H2O + Trans-Oct-2-enoyl-CoA  (cytosol)
   Genes: WP_029069767.1

5. Acyl-CoA dehydrogenase (dodecanoyl-CoA) (ACOAD5f), EC 1.3.99.3
   Dodecanoyl-CoA (n-C12:0CoA) + FAD → Trans-Dodec-2-enoyl-CoA + FADH2  (cytosol)

6. 3-hydroxyacyl-CoA dehydratase (3-hydroxydodecanoyl-CoA) (ECOAH5), EC 4.2.1.74
   (S)-3-Hydroxydodecanoyl-CoA ⇌ Trans-Dodec-2-enoyl-CoA + H2O  (cytosol)
   Genes: WP_029069767.1

7. 3-cis-2-trans-enoyl-CoA isomerase (CTECOAI6), EC 5.3.3.8
   Tetradecenoyl-CoA (n-C14:1CoA) ⇌ Trans-Tetradec-2-enoyl-CoA  (cytosol)
   Genes: WP_029069530.1 or WP_051196836.1

8. 3-hydroxyacyl-CoA dehydratase (3-hydroxytetradecanoyl-CoA) (ECOAH6), EC 4.2.1.74
   (S)-3-Hydroxytetradecanoyl-CoA ⇌ H2O + Trans-Tetradec-2-enoyl-CoA  (cytosol)
   Genes: WP_029069767.1

9. 3-cis-2-trans-enoyl-CoA isomerase (CTECOAI7), EC 5.3.3.8
   Hexadecenoyl-CoA (n-C16:1CoA) ⇌ Trans-Hexadec-2-enoyl-CoA  (cytosol)
   Genes: WP_029069530.1 or WP_051196836.1

10. 3-hydroxyacyl-CoA dehydratase (3-hydroxyhexadecanoyl-CoA) (ECOAH7), EC 4.2.1.74
   (S)-3-Hydroxyhexadecanoyl-CoA ⇌ H2O + Trans-Hexadec-2-enoyl-CoA  (cytosol)
   Genes: WP_029069767.1

11. 3-cis-2-trans-enoyl-CoA isomerase (CTECOAI8), EC 5.3.3.8
   Octadecenoyl-CoA (n-C18:1CoA) ⇌ Trans-Octadec-2-enoyl-CoA  (cytosol)
   Genes: WP_029069530.1 or WP_051196836.1

12. 3-hydroxyacyl-CoA dehydratase (3-hydroxyoctadecanoyl-CoA) (ECOAH8), EC 4.2.1.134
   (S)-3-Hydroxyoctadecanoyl-CoA ⇌ H2O + Trans-Octadec-2-enoyl-CoA  (cytosol)
   Genes: WP_029069767.1

13. Acetyl-CoA C-acetyltransferase (ACACT1r), EC 2.3.1.9
   2 Acetyl-CoA ⇌ Acetoacetyl-CoA + CoA  (cytosol)
   Genes: WP_029069457.1 or WP_029069766.1

14. 3-hydroxyacyl-CoA dehydrogenase (acetoacetyl-CoA) (HACD1), EC 1.1.1.35
   Acetoacetyl-CoA + H+ + NADH ⇌ (S)-3-Hydroxybutanoyl-CoA + NAD+  (cytosol)
   Genes: WP_029069767.1

15. 3-hydroxyacyl-CoA dehydrogenase (acetoacetyl-CoA) (HACD1i), EC 1.1.1.35
   (S)-3-Hydroxybutanoyl-CoA + NAD+ → Acetoacetyl-CoA + H+ + NADH  (cytosol)
   Genes: WP_029069530.1 or WP_029069767.1 or WP_051196836.1

16. 3-ketoacyl-CoA thiolase (KAT1), EC 2.3.1.9
   Acetoacetyl-CoA + CoA → 2 Acetyl-CoA  (cytosol)
   Genes: WP_029069457.1 or WP_029069766.1

17. Acetyl-CoA C-acyltransferase (butanoyl-CoA) (r) (ACACT2r), EC 2.3.1.9
   Acetyl-CoA + Butanoyl-CoA ⇌ 3-Oxohexanoyl-CoA + CoA  (cytosol)
   Genes: WP_029069457.1 or WP_029069766.1

18. 3-hydroxyacyl-CoA dehydrogenase (3-oxohexanoyl-CoA) (HACD2), EC 1.1.1.35
   3-Oxohexanoyl-CoA + H+ + NADH ⇌ (S)-3-Hydroxyhexanoyl-CoA + NAD+  (cytosol)
   Genes: WP_029069767.1

19. 3-hydroxyacyl-CoA dehydratase (3-hydroxyhexanoyl-CoA) (ECOAH2), EC 4.2.1.74
   (S)-3-Hydroxyhexanoyl-CoA ⇌ H2O + Trans-Hex-2-enoyl-CoA  (cytosol)
   Genes: WP_029069767.1

20. 3-hydroxyacyl-CoA dehydrogenase (3-oxohexanoyl-CoA) (HACD2i), EC 1.1.1.35
   (S)-3-Hydroxyhexanoyl-CoA + NAD+ → 3-Oxohexanoyl-CoA + H+ + NADH  (cytosol)
   Genes: WP_029069530.1 or WP_029069767.1 or WP_051196836.1

21. Acetyl-CoA C-acyltransferase (hexanoyl-CoA) (r) (ACACT3r), EC 2.3.1.9
   Acetyl-CoA + Hexanoyl-CoA (n-C6:0CoA) ⇌ 3-Oxooctanoyl-CoA + CoA  (cytosol)
   Genes: WP_029069457.1 or WP_029069766.1

22. 3-hydroxyacyl-CoA dehydrogenase (3-oxooctanoyl-CoA) (HACD3), EC 1.1.1.35
   3-Oxooctanoyl-CoA + H+ + NADH ⇌ (S)-3-Hydroxyoctanoyl-CoA + NAD+  (cytosol)
   Genes: WP_029069767.1

23. 3-hydroxyacyl-CoA dehydrogenase (3-oxooctanoyl-CoA) (HACD3i), EC 1.1.1.35
   (S)-3-Hydroxyoctanoyl-CoA + NAD+ → 3-Oxooctanoyl-CoA + H+ + NADH  (cytosol)
   Genes: WP_029069530.1 or WP_029069767.1 or WP_051196836.1

24. Acetyl-CoA C-acyltransferase (octanoyl-CoA) (r) (ACACT4r), EC 2.3.1.9
   Acetyl-CoA + Octanoyl-CoA (n-C8:0CoA) ⇌ 3-Oxodecanoyl-CoA + CoA  (cytosol)
   Genes: WP_029069457.1 or WP_029069766.1

25. 3-hydroxyacyl-CoA dehydrogenase (3-oxodecanoyl-CoA) (HACD4), EC 1.1.1.35
   3-Oxodecanoyl-CoA + H+ + NADH ⇌ (S)-3-Hydroxydecanoyl-CoA + NAD+  (cytosol)
   Genes: WP_029069767.1

26. 3-hydroxyacyl-CoA dehydratase (3-hydroxydecanoyl-CoA) (ECOAH4), EC 4.2.1.74
   (S)-3-Hydroxydecanoyl-CoA ⇌ Trans-Dec-2-enoyl-CoA + H2O  (cytosol)
   Genes: WP_029069767.1

27. 3-hydroxyacyl-CoA dehydrogenase (3-oxodecanoyl-CoA) (HACD4i), EC 1.1.1.35
   (S)-3-Hydroxydecanoyl-CoA + NAD+ → 3-Oxodecanoyl-CoA + H+ + NADH  (cytosol)
   Genes: WP_029069530.1 or WP_029069767.1 or WP_051196836.1

28. Acetyl-CoA C-acyltransferase (dodecanoyl-CoA) (r) (ACACT6r), EC 2.3.1.9
   Acetyl-CoA + Dodecanoyl-CoA (n-C12:0CoA) ⇌ 3-Oxotetradecanoyl-CoA + CoA  (cytosol)
   Genes: WP_029069457.1 or WP_029069766.1

29. 3-hydroxyacyl-CoA dehydrogenase (3-oxotetradecanoyl-CoA) (HACD6), EC 1.1.1.35
   3-Oxotetradecanoyl-CoA + H+ + NADH ⇌ (S)-3-Hydroxytetradecanoyl-CoA + NAD+  (cytosol)
   Genes: WP_029069767.1

30. 3-hydroxyacyl-CoA dehydrogenase (3-oxotetradecanoyl-CoA) (HACD6i), EC 1.1.1.35
   (S)-3-Hydroxytetradecanoyl-CoA + NAD+ → 3-Oxotetradecanoyl-CoA + H+ + NADH  (cytosol)
   Genes: WP_029069530.1 or WP_029069767.1 or WP_051196836.1

31. Acetyl-CoA C-acyltransferase (tetradecanoyl-CoA) (r) (ACACT7r), EC 2.3.1.9
   Acetyl-CoA + Tetradecanoyl-CoA (n-C14:0CoA) ⇌ 3-Oxohexadecanoyl-CoA + CoA  (cytosol)
   Genes: WP_029069457.1 or WP_029069766.1

32. 3-hydroxyacyl-CoA dehydrogenase (3-oxohexadecanoyl-CoA) (HACD7), EC 1.1.1.35
   3-Oxohexadecanoyl-CoA + H+ + NADH ⇌ (S)-3-Hydroxyhexadecanoyl-CoA + NAD+  (cytosol)
   Genes: WP_029069767.1

33. 3-hydroxyacyl-CoA dehydrogenase (3-oxohexadecanoyl-CoA) (HACD7i), EC 1.1.1.35
   (S)-3-Hydroxyhexadecanoyl-CoA + NAD+ → 3-Oxohexadecanoyl-CoA + H+ + NADH  (cytosol)
   Genes: WP_029069530.1 or WP_029069767.1 or WP_051196836.1

34. Acetyl-CoA acyltransferase (hexadecanoyl-CoA), (r) (ACACT8r)
   3-Oxooctadecanoyl-CoA + CoA ⇌ Acetyl-CoA + Palmitoyl-CoA (n-C16:0CoA)  (cytosol)
   Genes: WP_029069457.1 or WP_029069766.1

35. Acetyl-CoA carboxylase (ACCOAC), EC 6.4.1.2
   Acetyl-CoA + ATP + Bicarbonate → ADP + H+ + Malonyl-CoA + Phosphate  (cytosol)

36. Malonyl-CoA-ACP transacylase (MCOATA), EC 2.3.1.86
   Acyl carrier protein + Malonyl-CoA ⇌ CoA + Malonyl-[acyl-carrier protein]  (cytosol)
   Genes: WP_029069182.1

37. Fatty acid biosynthesis (n-C14:0) (C140SN)
   Acetoacetyl-ACP + 17 H+ + 5 Malonyl-[acyl-carrier protein] + 12 NADPH → 5 Acyl carrier protein + 5 CO2 + 6 H2O + Myristoyl-ACP (n-C14:0ACP) + 12 NADP+  (cytosol)

38. Acetyl-CoA ACP transacylase (ACOATA), EC 2.3.1.86
   Acyl carrier protein + Acetyl-CoA ⇌ Acetyl-ACP + CoA  (cytosol)
   Genes: WP_029069185.1 or WP_029069274.1

39. Beta-ketoacyl-ACP synthase (KAS14), EC 2.3.1.86
   Acetyl-ACP + H+ + Malonyl-[acyl-carrier protein] → Acyl carrier protein + Acetoacetyl-ACP + CO2  (cytosol)
   Genes: WP_029069185.1 or WP_029069274.1

40. Beta-ketoacyl-ACP synthase (2) (KAS15), EC 2.3.1.180
   Acetyl-CoA + H+ + Malonyl-[acyl-carrier protein] → Acetoacetyl-ACP + CO2 + CoA  (cytosol)
   Genes: WP_029069185.1 or WP_029069274.1

41. 3-hydroxy-myristoyl-ACP synthesis (KAS16)
   Dodecanoyl-ACP (n-C12:0ACP) + 2 H+ + Malonyl-[acyl-carrier protein] + NADPH → (R)-3-Hydroxytetradecanoyl-[acyl-carrier protein] + Acyl carrier protein + CO2 + NADP+  (cytosol)
   Genes: WP_029069185.1 and WP_029069422.1

42. Malonyl-ACP decarboxylase (MACPD), EC 4.1.1.87
   H+ + Malonyl-[acyl-carrier protein] → Acetyl-ACP + CO2  (cytosol)
   Genes: WP_029069185.1 or WP_029069274.1

43. Acetyl-CoA C-acyltransferase (decanoyl-CoA) (r) (ACACT5r), EC 2.3.1.9
   3-Oxododecanoyl-CoA + CoA → Acetyl-CoA + Decanoyl-CoA (n-C10:0CoA)  (cytosol)
   Genes: WP_029069457.1 or WP_029069766.1

44. 3-hydroxyacyl-CoA dehydrogenase (3-oxododecanoyl-CoA) (HACD5), EC 1.1.1.35
   3-Oxododecanoyl-CoA + H+ + NADH ⇌ (S)-3-Hydroxydodecanoyl-CoA + NAD+  (cytosol)
   Genes: WP_029069767.1

45. 3-hydroxyacyl-CoA dehydrogenase (3-oxododecanoyl-CoA) (HACD5i), EC 1.1.1.35
   (S)-3-Hydroxydodecanoyl-CoA + NAD+ → 3-Oxododecanoyl-CoA + H+ + NADH  (cytosol)
   Genes: WP_029069530.1 or WP_029069767.1 or WP_051196836.1

46. 3-hydroxyacyl-CoA dehydrogenase (3-oxooctadecanoyl-CoA), peroxisomal (HACD8), EC 1.1.1.35
   3-Oxooctadecanoyl-CoA + H+ + NADH ⇌ (S)-3-Hydroxyoctadecanoyl-CoA + NAD+  (cytosol)
   Genes: WP_029069767.1

47. 3-hydroxyacyl-CoA dehydrogenase (3-oxooctadecanoyl-CoA) (HACD8i), EC 1.1.1.35
   (S)-3-Hydroxyoctadecanoyl-CoA + NAD+ → 3-Oxooctadecanoyl-CoA + H+ + NADH  (cytosol)
   Genes: WP_029069530.1 or WP_029069767.1 or WP_051196836.1

Genes: WP_029069457.1, WP_029069766.1, WP_029069185.1, WP_029069274.1, WP_029069530.1, WP_051196836.1, WP_029069767.1, WP_029069422.1, WP_029069182.1